Organism: Spirilliplanes yamanashiensis. Proteins placed by automatic annotation (unreviewed entries).

Sub-pathway: UDP-N-acetyl-alpha-D-glucosamine from N-acetyl-alpha-D-glucosamine 1-phosphate
Step 1 of 1: UDP-N-acetylglucosamine diphosphorylase (EC 2.7.7.23); glucosamine-1-phosphate N-acetyltransferase (EC 2.3.1.157). Genes: glmU (Sya03_01540, A0A8J3Y3E3)
  N-acetyl-alpha-D-glucosamine 1-phosphate + UTP + H(+) = UDP-N-acetyl-alpha-D-glucosamine + diphosphate [RHEA:13509]
  alpha-D-glucosamine 1-phosphate + acetyl-CoA = N-acetyl-alpha-D-glucosamine 1-phosphate + CoA + H(+) [RHEA:13725]

Pathway: UDP-N-acetyl-alpha-D-glucosamine biosynthesis (nucleotide-sugar biosynthesis) in Spirilliplanes yamanashiensis.
